L-phenylalanine biosynthesis in endosymbiont of Galathealinum brachiosum

Class: Amino-acid biosynthesis. Proteins placed by automatic annotation (unreviewed entries).

Sub-pathway: phenylpyruvate from prephenate
Step 1 of 1: prephenate dehydratase (EC 4.2.1.51); chorismate mutase (EC 5.4.99.5). Genes: DIZ80_07365 (A0A370DG87)
  prephenate + H(+) = 3-phenylpyruvate + CO2 + H2O [RHEA:21648]
  chorismate = prephenate [RHEA:13897]
